Organism: Scaptodrosophila lebanonensis. Proteins placed by automatic annotation (unreviewed entries).

Sub-pathway: D-glyceraldehyde 3-phosphate and acetaldehyde from 2-deoxy-alpha-D-ribose 1-phosphate
Step 2 of 2: deoxyribose-phosphate aldolase (EC 4.1.2.4). Genes: LOC115631299 (A0A6J2U9L7)
  2-deoxy-D-ribose 5-phosphate = D-glyceraldehyde 3-phosphate + acetaldehyde [RHEA:12821]

Pathway: 2-deoxy-D-ribose 1-phosphate degradation (carbohydrate degradation) in Scaptodrosophila lebanonensis.
